Organism: Allium sativum
Source: MapMan bin assignment (PLAZA 5.0)

Coat protein I (COPI) coatomer machinery (21):
Asa0G01382 Asa0G03675 Asa0G05150 Asa0G05620 Asa1G01066 Asa1G01067 Asa2G05911 Asa2G06342 Asa4G03788 Asa4G05176 Asa5G03423 Asa5G05204 Asa5G05547 Asa6G06980 Asa7G00829 Asa7G01813 Asa7G02653 Asa7G04285 Asa7G05463 Asa7G05849 Asa8G01982

Protein cargo receptor activities (24):
Asa0G00797, Asa0G04729, Asa1G03438, Asa1G03439, Asa2G01737, Asa2G04138, Asa3G00173, Asa3G00179, Asa3G01976, Asa4G04364, Asa4G05705, Asa5G01715, Asa6G01395, Asa6G03168, Asa6G03647, Asa6G05839, Asa7G05069, Asa7G05696, Asa8G00366, Asa8G00367, Asa8G03044, Asa8G03222, Asa8G03780, Asa8G03958

Tethering (18):
Asa4G00833, Asa4G06390, Asa0G05339, Asa4G03576, Asa2G06705, Asa4G00661, Asa4G00360, Asa3G04849, Asa4G03176, Asa8G02021, Asa2G05426, Asa0G01085, Asa6G01016, Asa0G03056, Asa7G06579, Asa6G01024, Asa7G02837, Asa8G02444

MapMan bin: Vesicle trafficking > Golgi-ER retrograde trafficking
Identifier: 22.2
Parent bin: Vesicle trafficking
Child terms with annotated genes: Vesicle trafficking > Golgi-ER retrograde trafficking > Coat protein I (COPI) coatomer machinery (21); Vesicle trafficking > Golgi-ER retrograde trafficking > protein cargo receptor activities (24); Vesicle trafficking > Golgi-ER retrograde trafficking > vesicle tethering (18)
